Organism: Cytobacillus kochii. Proteins placed by automatic annotation (unreviewed entries).

Sub-pathway: D-ribose 5-phosphate from beta-D-ribopyranose
Step 2 of 2: ribokinase (EC 2.7.1.15). Genes: rbsK (CKF48_19855, A0A248TMN0)
  D-ribose + ATP = D-ribose 5-phosphate + ADP + H(+) [RHEA:13697]

Pathway: D-ribose degradation (carbohydrate metabolism) in Cytobacillus kochii.
